EMBL GEMs Actinomyces suimastitidis DSM 15538: Exchange and demand reactions
Organism: Actinomyces suimastitidis DSM 15538
116 reactions.

Boundary reactions, extracellular space, both ways: D-Glucose; H2O; H+; 2-Phosphoglycolate; 3-Oxoadipate; L-alanine-D-glutamate-meso-2,6-diaminoheptanedioate; L-Alanine; Chloride; L-alanine-D-glutamate-meso-2,6-diaminoheptanedioate-D-alanine; Dextrin; L Arabinitol; 4-Aminobutanoate; Acetaldehyde; N-Acetyl-D-glucosamine; Choline; N-Acetyl-D-mannosamine; Phosphate; Riboflavin; Ammonium; Adenine; Acetamide; L-Malate; D-Alanyl-D-alanine; L-Asparagine; D-Alanine; L-Arginine; Allantoin; Maltose; Maltotriose; N-Acetyl-D-glucosamine(anhydrous)N-Acetylmuramic acid; Fe3+; L-Lysine; Ornithine; L-Aspartate; Potassium; L-Proline; Beta-Alanine; Benzoate; Calcium; Cellulose (n=6 repeating units); Citrate; Magnesium; Mn2+; Co2+; Zinc; Succinate; CO2; L-Carnitine; Cytosine; Cu2+; O2; L-Glutamate; Cytidine; D-Lactate; Deoxyribose; Ethanolamine; Fe2+; Enterochelin; Fe-enterobactin; Folate; L-Fucose; Fumarate; D-Galactose; Galactitol; Reduced glutathione; D-Gluconate; D-Glucuronate; Beta-1,3/1,4-glucan (Barley, n=6, Glc beta1->3,4 Glc); Beta-1,3/1,4-glucan (Barley, n=4, Glc beta1->3,4 Glc); Glycerol 3-phosphate; Glycine betaine; Glycolate; Glycerol; Guanine; Hydrogen sulfide; 4-Hydroxyphenylacetate; Hypoxanthine; Lactose; L-Lactate; Laminaribiose; Maltoheptaose; D-Mannose 1-phosphate; Two linked disacharide pentapeptide murein units (uncrosslinked, middle of chain); Two disacharide linked murein units, pentapeptide crosslinked tetrapeptide (A2pm->D-ala) (middle of chain); Two disacharide linked murein units, pentapeptide corsslinked tripeptide (A2pm->A2pm) (middle of chain); Three linked disacharide pentapeptide murein units (uncrosslinked, middle of chain); Three disacharide linked murein units (pentapeptide crosslinked tetrapeptide (A2pm->D-ala) tetrapeptide corsslinked tetrapeptide (A2pm->D-ala)) (middle of chain); L-Methionine; Undecaprenyl-diphospho-N-acetylmuramoyl-(N-acetylglucosamine)-L-ala-D-glu-meso-2,6-diaminopimeloyl-D-ala-D-ala; Undecaprenyl diphosphate; Methanesulfonate; NMN; Nitrite; UMP; Uridine; Undecaprenyl diphosphate galactose-rhamnose-mannose-abequose-acetyl; Pullulan (n=1200 repeat units, alpha-1,4 and alph-1,6 bounds); Raffinose; Ribitol; D-Ribose; L-Rhamnose; Salmochelin-S4-Fe-III; Salmochelin-S4; D-Sorbitol; Sucrose; D-tartrate; Thiamin; Thymidine; Trehalose; Uracil; Xanthosine; Xylan (4 backbone units, 1 glcur side chain); Xylotriose; D-Xylose; Xylobiose.
Boundary reactions, cytosol, leaves the system: (2R,4S)-2-methyl-2,3,3,4-tetrahydroxytetrahydrofuran.